EMBL GEMs Pontibacter lucknowensis DM9: Nitrogen metabolism
Organism: Pontibacter lucknowensis DM9
9 reactions and 5 genes.
The model file names no subsystems; reactions are grouped by the subsystem or pathway that their identifiers have in BiGG, VMH, KEGG or MetaCyc, so a group may be only a fragment of its pathway.

reaction | equation | compartment | EC | gene rule | PMID
ALLTN: Allantoinase | Allantoin + H2O => Allantoate + H+ | cytosol | 3.5.2.5 | WP_076422314.1 | -
GLYCL_2: GLYCL 2 | CO2 + 5,10-Methylenetetrahydrofolate + NADH + Ammonium => Glycine + NAD+ + 5,6,7,8-Tetrahydrofolate | cytosol | 2.1.2.10 | WP_076420499.1 | -
H2CO3D: Carboxylic acid dissociation | CO2 + H2O <=> Carbonic acid | cytosol | - | WP_007651976.1 | -
NO3R1bpp: Nitrate reductase (Ubiquinol-8) | Ubiquinol-8 [cytosol] + Nitrate [periplasm] => Ubiquinone-8 [cytosol] + H2O [periplasm] + Nitrite [periplasm] | several | - | - | -
NTRIR3pp: Nitrite Reductase (Ubiquinole-8, periplasm) | 3 Ubiquinol-8 [cytosol] + 2 H+ [periplasm] + Nitrite [periplasm] => 3 Ubiquinone-8 [cytosol] + 2 H2O [periplasm] + Ammonium [periplasm] | several | - | - | -
NTRIR4pp: Nitrite Reductase (Menaquinole-8, periplasm) | 3 Menaquinol 8 [cytosol] + 2 H+ [periplasm] + Nitrite [periplasm] => 3 Menaquinone 8 [cytosol] + 2 H2O [periplasm] + Ammonium [periplasm] | several | - | - | -
NODOy: Nitric oxide dioxygenase | NADPH + 2 Nitric oxide + 2 O2 => H+ + NADP+ + 2 Nitrate | cytosol | 1.14.12.17 | WP_083674107.1 | -
NORZpp: Nitric Oxide reductase (cytochrome b) periplasmic | Menaquinol 8 [cytosol] + 2 Nitric oxide [periplasm] => Menaquinone 8 [cytosol] + H2O [periplasm] + Nitrous oxide [periplasm] | several | - | WP_076423209.1 | -
UGLYCH: Ureidoglycolate hydrolase | 2 H+ + H2O + (-)-Ureidoglycolate => CO2 + Glyoxylate + 2 Ammonium | cytosol | 3.5.3.19 | - | -

Genes: WP_076422314.1, WP_076420499.1, WP_007651976.1, WP_083674107.1, WP_076423209.1